L-methionine biosynthesis via de novo pathway in Thermobifida cellulosilytica TB100

Class: Amino-acid biosynthesis. Proteins placed by automatic annotation (unreviewed entries).

Sub-pathway: L-homoserine from L-aspartate
Step 1 of 3: aspartate kinase (EC 2.7.2.4). Genes: AC529_08890 (A0A147KIF8)
  L-aspartate + ATP = 4-phospho-L-aspartate + ADP [RHEA:23776]
Step 2 of 3: aspartate-semialdehyde dehydrogenase (EC 1.2.1.11). Genes: asd (AC529_08895, A0A147KID7)
  L-aspartate 4-semialdehyde + phosphate + NADP(+) = 4-phospho-L-aspartate + NADPH + H(+) [RHEA:24284]
Step 3 of 3: homoserine dehydrogenase (EC 1.1.1.3). Genes: AC529_13350 (A0A147KG30)
  L-homoserine + NAD(+) = L-aspartate 4-semialdehyde + NADH + H(+) [RHEA:15757]
  L-homoserine + NADP(+) = L-aspartate 4-semialdehyde + NADPH + H(+) [RHEA:15761]

Sub-pathway: L-methionine from L-homocysteine (MetH route)
Step 1 of 1: methionine synthase (EC 2.1.1.13). Genes: AC529_08600 (A0A147KIJ7)
  (6S)-5-methyl-5,6,7,8-tetrahydrofolate + L-homocysteine = (6S)-5,6,7,8-tetrahydrofolate + L-methionine [RHEA:11172]

Sub-pathway: O-acetyl-L-homoserine from L-homoserine
Step 1 of 1: homoserine O-acetyltransferase (EC 2.3.1.31). Genes: metXA (AC529_06930, A0A147KJH7)
  L-homoserine + acetyl-CoA = O-acetyl-L-homoserine + CoA [RHEA:13701]
